Glycogen biosynthesis in Parvibaculum sedimenti

Class: Glycan biosynthesis. Proteins placed by automatic annotation (unreviewed entries).

Member: starch synthase (EC 2.4.1.21). Genes: glgA (F2P47_11685, A0A6N6VLI0)
  [(1->4)-alpha-D-glucosyl](n) + ADP-alpha-D-glucose = [(1->4)-alpha-D-glucosyl](n+1) + ADP + H(+) [RHEA:18189]
Other members. Genes: glgB (F2P47_11680, A0A6N6VGH8)
